NAD(+) biosynthesis in Clostridium homopropionicum DSM 5847

Class: Cofactor biosynthesis. Proteins placed by automatic annotation (unreviewed entries).

Sub-pathway: iminoaspartate from L-aspartate (oxidase route)
Step 1 of 1: L-aspartate oxidase (EC 1.4.3.16). Genes: nadB (CLHOM_34360, A0A0L6Z6D6)
  L-aspartate + O2 = iminosuccinate + H2O2 [RHEA:25876]

Sub-pathway: nicotinate D-ribonucleotide from nicotinate
Step 1 of 1: nicotinate phosphoribosyltransferase (EC 6.3.4.21). Genes: pncB2 (CLHOM_00530, A0A0L6ZEK1)
  5-phospho-alpha-D-ribose 1-diphosphate + nicotinate + ATP + H2O = nicotinate beta-D-ribonucleotide + ADP + phosphate + diphosphate [RHEA:36163]

Sub-pathway: quinolinate from iminoaspartate
Step 1 of 1: quinolinate synthase (EC 2.5.1.72). Genes: nadA (CLHOM_34350, A0A0L6Z6T2)
  iminosuccinate + dihydroxyacetone phosphate = quinolinate + phosphate + 2 H2O + H(+) [RHEA:25888]

Sub-pathway: nicotinate D-ribonucleotide from quinolinate
Step 1 of 1: nicotinate-nucleotide diphosphorylase (carboxylating) (EC 2.4.2.19). Genes: nadC (CLHOM_34370, A0A0L6Z6E8)
  nicotinate beta-D-ribonucleotide + CO2 + diphosphate = quinolinate + 5-phospho-alpha-D-ribose 1-diphosphate + 2 H(+) [RHEA:12733]

Sub-pathway: deamido-NAD(+) from nicotinate D-ribonucleotide
Step 1 of 1: nicotinate-nucleotide adenylyltransferase (EC 2.7.7.18). Genes: nadD (CLHOM_03930, A0A0L6ZER3)
  nicotinate beta-D-ribonucleotide + ATP + H(+) = deamido-NAD(+) + diphosphate [RHEA:22860]

Sub-pathway: NAD(+) from deamido-NAD(+) (L-Gln route)
Step 1 of 1: NAD(+) synthase (glutamine-hydrolyzing) (EC 6.3.5.1). Genes: nadE_2 (CLHOM_04180, A0A0L6ZET5)
  deamido-NAD(+) + L-glutamine + ATP + H2O = L-glutamate + AMP + diphosphate + NAD(+) + H(+) [RHEA:24384]
